Organism: Acidimicrobium ferrooxidans DSM 10331. Proteins placed by automatic annotation (unreviewed entries).

Sub-pathway: L-valine from pyruvate
Step 1 of 4: acetolactate synthase (EC 2.2.1.6). Genes: Afer_1546 (C7M0G0), Afer_1547 (C7M0G1)
  2 pyruvate + H(+) = (2S)-2-acetolactate + CO2 [RHEA:25249]
Step 2 of 4: ketol-acid reductoisomerase (NADP(+)) (EC 1.1.1.86); ketol-acid reductoisomerase [NAD(P)(+)] (EC 1.1.1.383). Genes: ilvC (Afer_1545, C7M0F9)
  (2R)-2,3-dihydroxy-3-methylbutanoate + NADP(+) = (2S)-2-acetolactate + NADPH + H(+) [RHEA:22068]
  (2R,3R)-2,3-dihydroxy-3-methylpentanoate + NADP(+) = (S)-2-ethyl-2-hydroxy-3-oxobutanoate + NADPH + H(+) [RHEA:13493]
Step 3 of 4: dihydroxy-acid dehydratase (EC 4.2.1.9). Genes: ilvD (Afer_1548, C7M0G2)
  (2R)-2,3-dihydroxy-3-methylbutanoate = 3-methyl-2-oxobutanoate + H2O [RHEA:24809]
  (2R,3R)-2,3-dihydroxy-3-methylpentanoate = (S)-3-methyl-2-oxopentanoate + H2O [RHEA:27694]
Step 4 of 4: branched-chain-amino-acid transaminase (EC 2.6.1.42). Genes: ilvE (Afer_1537, C7M0F2)
  L-isoleucine + 2-oxoglutarate = (S)-3-methyl-2-oxopentanoate + L-glutamate [RHEA:24801]
  L-valine + 2-oxoglutarate = 3-methyl-2-oxobutanoate + L-glutamate [RHEA:24813]
  L-leucine + 2-oxoglutarate = 4-methyl-2-oxopentanoate + L-glutamate [RHEA:18321]

Pathway: L-valine biosynthesis (amino-acid biosynthesis) in Acidimicrobium ferrooxidans DSM 10331.
